Organism: Chenopodium quinoa
Source: MapMan bin assignment (MapMan store resource 546)

Genes assigned to this bin (16):
aur62011851-ra, aur62040919-ra, aur62011850-ra, aur62024695-ra, aur62009694-ra, aur62002145-ra, aur62024694-ra, aur62019573-ra, aur62039021-ra, aur62027680-ra, aur62042772-ra, aur62036253-ra, aur62004832-ra, aur62042892-ra, aur62015561-ra, aur62031210-ra

MapMan bin: RNA biosynthesis > transcriptional regulation > plant-specific transcription factor (ALOG)
Identifier: 15.5.48
Parent bin: RNA biosynthesis > transcriptional regulation
